Clusters of the STRING functional association network
Organism: Aegilops tauschii

Mostly uncharacterized, incl. Tetraspani, plant, and Seed maturation protein: A0A452XJ99 (Uncharacterized protein); A0A452XLE6 (Uncharacterized protein); A0A452YSV6 (Uncharacterized protein); A0A452YVY4 (Uncharacterized protein); A0A452ZHM1 (Zeta_toxin domain-containing protein); A0A453AUK9 (Uncharacterized protein); A0A453E2Z5 (Uncharacterized protein); A0A453EAS6 (Uncharacterized protein); A0A453F0H3 (Uncharacterized protein); A0A453FNK5 (Uncharacterized protein); A0A453FRW2 (Uncharacterized protein); A0A453GW65 (Transcription elongation factor 1 homolog); A0A453GZL1 (Uncharacterized protein); A0A453I1B0 (Uncharacterized protein); A0A453IT61 (Uncharacterized protein); A0A453ITN1 (Uncharacterized protein); A0A453J4A9 (Uncharacterized protein); A0A453JJ20 (Uncharacterized protein); A0A453JK43 (F-box domain-containing protein); A0A453KCJ4 (BZIP domain-containing protein); A0A453LSE5 (Uncharacterized protein); A0A453MSB8 (Uncharacterized protein); A0A453MUZ5 (Uncharacterized protein); A0A453N5H7 (Reticulon domain-containing protein); A0A453NQ46 (Uncharacterized protein); A0A453PZ25 (F-box domain-containing protein); A0A453SC78 (Uncharacterized protein)
Mostly uncharacterized, incl. Tetraspani, plant, and WUSCHEL-related homeobox 13-like: A0A452XJ99 (Uncharacterized protein); A0A452YSV6 (Uncharacterized protein); A0A452YVY4 (Uncharacterized protein); A0A452ZHM1 (Zeta_toxin domain-containing protein); A0A453E2Z5 (Uncharacterized protein); A0A453EAS6 (Uncharacterized protein); A0A453FNK5 (Uncharacterized protein); A0A453GW65 (Transcription elongation factor 1 homolog); A0A453GZL1 (Uncharacterized protein); A0A453I1B0 (Uncharacterized protein); A0A453IT61 (Uncharacterized protein); A0A453ITN1 (Uncharacterized protein); A0A453J4A9 (Uncharacterized protein); A0A453JK43 (F-box domain-containing protein); A0A453LSE5 (Uncharacterized protein); A0A453MSB8 (Uncharacterized protein); A0A453MUZ5 (Uncharacterized protein); A0A453N5H7 (Reticulon domain-containing protein); A0A453NQ46 (Uncharacterized protein); A0A453PZ25 (F-box domain-containing protein); A0A453SC78 (Uncharacterized protein)
Mixed, incl. Tetraspani, plant, and Seed maturation protein: A0A453E2Z5 (Uncharacterized protein); A0A453EAS6 (Uncharacterized protein); A0A453GZL1 (Uncharacterized protein); A0A453I1B0 (Uncharacterized protein); A0A453IT61 (Uncharacterized protein); A0A453ITN1 (Uncharacterized protein); A0A453JK43 (F-box domain-containing protein); A0A453MSB8 (Uncharacterized protein); A0A453N5H7 (Reticulon domain-containing protein); A0A453NQ46 (Uncharacterized protein); A0A453SC78 (Uncharacterized protein)
Mixed, incl. Megasporogenesis, and Heat shock protein DnaJ, cysteine-rich domain superfamily: A0A453GZL1 (Uncharacterized protein); A0A453I1B0 (Uncharacterized protein); A0A453IT61 (Uncharacterized protein); A0A453JK43 (F-box domain-containing protein); A0A453MSB8 (Uncharacterized protein); A0A453NQ46 (Uncharacterized protein)
Mixed, incl. Seed maturation protein, and Tetraspani, plant: A0A453E2Z5 (Uncharacterized protein); A0A453EAS6 (Uncharacterized protein); A0A453ITN1 (Uncharacterized protein); A0A453N5H7 (Reticulon domain-containing protein); A0A453SC78 (Uncharacterized protein)
Mixed, incl. WUSCHEL-related homeobox 13-like, and Zeta toxin: A0A452XJ99 (Uncharacterized protein); A0A452YSV6 (Uncharacterized protein); A0A452YVY4 (Uncharacterized protein); A0A452ZHM1 (Zeta_toxin domain-containing protein); A0A453FNK5 (Uncharacterized protein); A0A453GW65 (Transcription elongation factor 1 homolog); A0A453J4A9 (Uncharacterized protein); A0A453LSE5 (Uncharacterized protein); A0A453MUZ5 (Uncharacterized protein); A0A453PZ25 (F-box domain-containing protein)
Mixed, incl. WUSCHEL-related homeobox 13-like, and Tetraspani, plant: A0A452XJ99 (Uncharacterized protein); A0A453FNK5 (Uncharacterized protein); A0A453J4A9 (Uncharacterized protein); A0A453LSE5 (Uncharacterized protein); A0A453PZ25 (F-box domain-containing protein)
Chaperonin-mediated protein folding, and Phosducin: A0A452XPH5 (Uncharacterized protein); A0A452XPN2 (Uncharacterized protein); A0A452YHN2 (Uncharacterized protein); A0A452YJW8 (Uncharacterized protein); A0A452YSV7 (Uncharacterized protein); A0A452YUW2 (Uncharacterized protein); A0A452ZCC1 (Uncharacterized protein); A0A453ASW5 (Phosducin domain-containing protein); A0A453BLY1 (Uncharacterized protein); A0A453CY90 (Uncharacterized protein); A0A453DJS9 (Uncharacterized protein); A0A453E7P0 (Phosducin domain-containing protein); A0A453EAE3 (Uncharacterized protein); A0A453EFK6 (Uncharacterized protein); A0A453HYD3 (Uncharacterized protein); A0A453INA9 (Uncharacterized protein); A0A453JYT0 (Prefoldin subunit 3); A0A453KQC3 (Uncharacterized protein); A0A453KTD7 (Uncharacterized protein); A0A453LIK8 (Uncharacterized protein); A0A453LQP1 (Uncharacterized protein); A0A453M289 (PITH domain-containing protein); A0A453MP67 (Uncharacterized protein); A0A453NBX7 (Uncharacterized protein); A0A453NE20 (T-complex protein 1 subunit eta); A0A453PWB6 (Uncharacterized protein); A0A453Q3Q0 (Uncharacterized protein); A0A453QFX8 (Uncharacterized protein); A0A453QI29 (Uncharacterized protein); A0A453R276 (T-complex protein 1 subunit delta); A0A453RDD2 (Uncharacterized protein); A0A453RHZ3 (Uncharacterized protein); A0A453RJP7 (Uncharacterized protein); A0A453RLC0 (Uncharacterized protein); A0A453S6T1 (T-complex protein 1 subunit gamma); A0A453SBH3 (Uncharacterized protein); A0A453SDP4 (Uncharacterized protein)
Mixed, incl. Phloem protein 2, and F-box protein FBS1-like: A0A452Y611 (DUF641 domain-containing protein); A0A452YAS3 (Uncharacterized protein); A0A452YVY3 (DUF630 domain-containing protein); A0A452Z136 (Uncharacterized protein); A0A453AFG5 (NAC domain-containing protein); A0A453AUF1 (Uncharacterized protein); A0A453BAF0 (F-box domain-containing protein); A0A453CQS4 (Uncharacterized protein); A0A453E083 (F-box domain-containing protein); A0A453EZC2 (DYW_deaminase domain-containing protein); A0A453GAE0 (Cystatin domain-containing protein); A0A453GAE4 (Cystatin domain-containing protein); A0A453IR60 (Uncharacterized protein); A0A453IRE0 (F-box domain-containing protein); A0A453J004 (BHLH domain-containing protein); A0A453J9J0 (Expansin-like EG45 domain-containing protein); A0A453Q0G3 (Uncharacterized protein); A0A453Q180 (F-box domain-containing protein); A0A453QCE4 (Uncharacterized protein); A0A453QKL7 (Uncharacterized protein); A0A453RYQ5 (F-box domain-containing protein); A0A453SA69 (F-box domain-containing protein)
Mixed, incl. F-box protein FBS1-like, and Phloem protein 2: A0A452YAS3 (Uncharacterized protein); A0A453AFG5 (NAC domain-containing protein); A0A453AUF1 (Uncharacterized protein); A0A453BAF0 (F-box domain-containing protein); A0A453CQS4 (Uncharacterized protein); A0A453GAE0 (Cystatin domain-containing protein); A0A453GAE4 (Cystatin domain-containing protein); A0A453IR60 (Uncharacterized protein); A0A453J9J0 (Expansin-like EG45 domain-containing protein); A0A453Q180 (F-box domain-containing protein); A0A453RYQ5 (F-box domain-containing protein); A0A453SA69 (F-box domain-containing protein)
F-box protein FBS1-like, and Phloem protein 2: A0A452YAS3 (Uncharacterized protein); A0A453BAF0 (F-box domain-containing protein); A0A453GAE4 (Cystatin domain-containing protein); A0A453IR60 (Uncharacterized protein); A0A453SA69 (F-box domain-containing protein)
Mixed, incl. APO domain, and BTB/POZ domain-containing protein: A0A453AFG5 (NAC domain-containing protein); A0A453AUF1 (Uncharacterized protein); A0A453CQS4 (Uncharacterized protein); A0A453GAE0 (Cystatin domain-containing protein); A0A453Q180 (F-box domain-containing protein)
Chaperonin-mediated protein folding, and Phosducin: A0A452XPH5 (Uncharacterized protein); A0A452YHN2 (Uncharacterized protein); A0A452YSV7 (Uncharacterized protein); A0A452YUW2 (Uncharacterized protein); A0A452ZCC1 (Uncharacterized protein); A0A453BLY1 (Uncharacterized protein); A0A453CY90 (Uncharacterized protein); A0A453DJS9 (Uncharacterized protein); A0A453E7P0 (Phosducin domain-containing protein); A0A453EAE3 (Uncharacterized protein); A0A453EFK6 (Uncharacterized protein); A0A453HYD3 (Uncharacterized protein); A0A453INA9 (Uncharacterized protein); A0A453JYT0 (Prefoldin subunit 3); A0A453KQC3 (Uncharacterized protein); A0A453LIK8 (Uncharacterized protein); A0A453LQP1 (Uncharacterized protein); A0A453MP67 (Uncharacterized protein); A0A453NBX7 (Uncharacterized protein); A0A453NE20 (T-complex protein 1 subunit eta); A0A453PWB6 (Uncharacterized protein); A0A453Q3Q0 (Uncharacterized protein); A0A453QFX8 (Uncharacterized protein); A0A453QI29 (Uncharacterized protein); A0A453R276 (T-complex protein 1 subunit delta); A0A453RDD2 (Uncharacterized protein); A0A453RHZ3 (Uncharacterized protein); A0A453RJP7 (Uncharacterized protein); A0A453S6T1 (T-complex protein 1 subunit gamma); A0A453SBH3 (Uncharacterized protein); A0A453SDP4 (Uncharacterized protein)
Mixed, incl. BKI1/Probable membrane-associated kinase regulator 1/3/4, and Domain of unknown function DUF641, plant: A0A452Y611 (DUF641 domain-containing protein); A0A452Z136 (Uncharacterized protein); A0A453Q0G3 (Uncharacterized protein); A0A453QCE4 (Uncharacterized protein); A0A453QKL7 (Uncharacterized protein)
Mixed, incl. Protein of unknown function DUF1442, and Protein BPS1, chloroplastic: A0A452XGU4 (Uncharacterized protein); A0A452Y582 (Uncharacterized protein); A0A453LFS5 (Uncharacterized protein); A0A453Q9D7 (NB-ARC domain-containing protein); A0A453TAV4 (Uncharacterized protein)
Sigma factor binding protein 1/2, and VQ motif-containing protein 4/11/13/19/31/33: A0A452ZK81 (VQ domain-containing protein); A0A453D3S5 (VQ domain-containing protein); A0A453D8L7 (VQ domain-containing protein); A0A453FRK6 (VQ domain-containing protein); A0A453I7D5 (VQ domain-containing protein); A0A453IZ61 (VQ domain-containing protein)
Chaperonin-mediated protein folding: A0A452YHN2 (Uncharacterized protein); A0A452YSV7 (Uncharacterized protein); A0A452YUW2 (Uncharacterized protein); A0A453BLY1 (Uncharacterized protein); A0A453CY90 (Uncharacterized protein); A0A453DJS9 (Uncharacterized protein); A0A453E7P0 (Phosducin domain-containing protein); A0A453EAE3 (Uncharacterized protein); A0A453HYD3 (Uncharacterized protein); A0A453INA9 (Uncharacterized protein); A0A453JYT0 (Prefoldin subunit 3); A0A453LIK8 (Uncharacterized protein); A0A453LQP1 (Uncharacterized protein); A0A453MP67 (Uncharacterized protein); A0A453NBX7 (Uncharacterized protein); A0A453NE20 (T-complex protein 1 subunit eta); A0A453PWB6 (Uncharacterized protein); A0A453Q3Q0 (Uncharacterized protein); A0A453QFX8 (Uncharacterized protein); A0A453QI29 (Uncharacterized protein); A0A453R276 (T-complex protein 1 subunit delta); A0A453RDD2 (Uncharacterized protein); A0A453RJP7 (Uncharacterized protein); A0A453S6T1 (T-complex protein 1 subunit gamma); A0A453SBH3 (Uncharacterized protein); A0A453SDP4 (Uncharacterized protein)
Mixed, incl. Cold-regulated 413 protein, and Seed maturation protein: A0A452Y4T1 (NPH3 domain-containing protein); A0A452YJF5 (Uncharacterized protein); A0A452ZXJ9 (Uncharacterized protein); A0A453A802 (DYW_deaminase domain-containing protein); A0A453ESG4 (Uncharacterized protein); A0A453IDK3 (Uncharacterized protein); A0A453S8G8 (Uncharacterized protein)
Mixed, incl. Domain of unknown function (DUF4535), and Complex1_LYR-like: A0A452XRF5 (Uncharacterized protein); A0A453BUM4 (Uncharacterized protein); A0A453E7W1 (Uncharacterized protein); A0A453KCT6 (Uncharacterized protein); A0A453LN07 (Uncharacterized protein); A0A453P8P9 (Uncharacterized protein); A0A453PHL2 (Uncharacterized protein); A0A453RKY7 (Uncharacterized protein); A0A453SC75 (Uncharacterized protein); A0A453T3H8 (DYW_deaminase domain-containing protein)
Mixed, incl. Domain of unknown function (DUF4535): A0A452XRF5 (Uncharacterized protein); A0A453BUM4 (Uncharacterized protein); A0A453E7W1 (Uncharacterized protein); A0A453LN07 (Uncharacterized protein); A0A453RKY7 (Uncharacterized protein)
Chaperonin-mediated protein folding: A0A452YHN2 (Uncharacterized protein); A0A452YSV7 (Uncharacterized protein); A0A452YUW2 (Uncharacterized protein); A0A453BLY1 (Uncharacterized protein); A0A453CY90 (Uncharacterized protein); A0A453EAE3 (Uncharacterized protein); A0A453HYD3 (Uncharacterized protein); A0A453INA9 (Uncharacterized protein); A0A453JYT0 (Prefoldin subunit 3); A0A453LIK8 (Uncharacterized protein); A0A453LQP1 (Uncharacterized protein); A0A453MP67 (Uncharacterized protein); A0A453NE20 (T-complex protein 1 subunit eta); A0A453PWB6 (Uncharacterized protein); A0A453Q3Q0 (Uncharacterized protein); A0A453QFX8 (Uncharacterized protein); A0A453QI29 (Uncharacterized protein); A0A453R276 (T-complex protein 1 subunit delta); A0A453RJP7 (Uncharacterized protein); A0A453S6T1 (T-complex protein 1 subunit gamma); A0A453SDP4 (Uncharacterized protein)
Chaperonin-mediated protein folding: A0A452YHN2 (Uncharacterized protein); A0A452YUW2 (Uncharacterized protein); A0A453BLY1 (Uncharacterized protein); A0A453EAE3 (Uncharacterized protein); A0A453HYD3 (Uncharacterized protein); A0A453INA9 (Uncharacterized protein); A0A453JYT0 (Prefoldin subunit 3); A0A453LQP1 (Uncharacterized protein); A0A453NE20 (T-complex protein 1 subunit eta); A0A453PWB6 (Uncharacterized protein); A0A453Q3Q0 (Uncharacterized protein); A0A453QFX8 (Uncharacterized protein); A0A453QI29 (Uncharacterized protein); A0A453S6T1 (T-complex protein 1 subunit gamma)
Mostly uncharacterized, incl. Dehydrin, conserved site, and Pla a 1-like: A0A452XH69 (PMEI domain-containing protein); A0A452XQU8 (Uncharacterized protein); A0A452XUP5 (Uncharacterized protein); A0A452XVZ6 (F-box domain-containing protein); A0A452Y495 (Uncharacterized protein); A0A452ZEM4 (Uncharacterized protein); A0A452ZJ44 (Uncharacterized protein); A0A453A0J7 (DUF4408 domain-containing protein); A0A453A3K1 (Uncharacterized protein); A0A453AH52 (NB-ARC domain-containing protein); A0A453BCH7 (Inhibitor_I29 domain-containing protein); A0A453BXR0 (Uncharacterized protein); A0A453CR29 (F-box domain-containing protein); A0A453CXU5 (PMEI domain-containing protein); A0A453CZI5 (Uncharacterized protein); A0A453D1T8 (PMEI domain-containing protein); A0A453EZC8 (Uncharacterized protein); A0A453FJV2 (Uncharacterized protein); A0A453G4U6 (Uncharacterized protein); A0A453GG44 (Uncharacterized protein); A0A453GLJ9 (Uncharacterized protein); A0A453GUW3 (PMEI domain-containing protein); A0A453H4K0 (Uncharacterized protein); A0A453IFH9 (Uncharacterized protein); A0A453ILI1 (Uncharacterized protein); A0A453IQV3 (Uncharacterized protein); A0A453IW66 (Uncharacterized protein); A0A453JW63 (Inhibitor_I29 domain-containing protein); A0A453K945 (Uncharacterized protein); A0A453KJB6 (Uncharacterized protein); A0A453KPZ2 (Uncharacterized protein); A0A453KXS2 (Uncharacterized protein); A0A453KXT4 (Uncharacterized protein); A0A453KZD8 (Uncharacterized protein); A0A453L3F8 (AAI domain-containing protein); A0A453L4M9 (Uncharacterized protein); A0A453LPD3 (Uncharacterized protein); A0A453LPJ1 (Uncharacterized protein); A0A453LTY3 (Uncharacterized protein); A0A453LUR4 (Inhibitor_I29 domain-containing protein); A0A453LZ72 (Uncharacterized protein); A0A453MIF1 (Phytocyanin domain-containing protein); A0A453MYV0 (Uncharacterized protein); A0A453P4F4 (Uncharacterized protein); A0A453PP11 (Uncharacterized protein); A0A453PTU1 (Uncharacterized protein); A0A453PTU6 (Uncharacterized protein); A0A453PUP3 (Uncharacterized protein); A0A453PY21 (Uncharacterized protein); A0A453QA18 (Rx_N domain-containing protein); A0A453QI36 (NB-ARC domain-containing protein); A0A453R0W9 (F-box domain-containing protein); A0A453R2T3 (Uncharacterized protein); A0A453R8B3 (Uncharacterized protein); A0A453RF28 (Uncharacterized protein); A0A453RJV8 (Uncharacterized protein); A0A453RQX5 (Uncharacterized protein); A0A453TCV3 (Uncharacterized protein)
Mostly uncharacterized, incl. Dehydrin, conserved site, and Pla a 1-like: A0A452XH69 (PMEI domain-containing protein); A0A452XUP5 (Uncharacterized protein); A0A452Y495 (Uncharacterized protein); A0A452ZEM4 (Uncharacterized protein); A0A452ZJ44 (Uncharacterized protein); A0A453A3K1 (Uncharacterized protein); A0A453AH52 (NB-ARC domain-containing protein); A0A453BCH7 (Inhibitor_I29 domain-containing protein); A0A453BXR0 (Uncharacterized protein); A0A453CR29 (F-box domain-containing protein); A0A453CXU5 (PMEI domain-containing protein); A0A453CZI5 (Uncharacterized protein); A0A453EZC8 (Uncharacterized protein); A0A453FJV2 (Uncharacterized protein); A0A453G4U6 (Uncharacterized protein); A0A453GG44 (Uncharacterized protein); A0A453GLJ9 (Uncharacterized protein); A0A453H4K0 (Uncharacterized protein); A0A453IFH9 (Uncharacterized protein); A0A453ILI1 (Uncharacterized protein); A0A453IQV3 (Uncharacterized protein); A0A453IW66 (Uncharacterized protein); A0A453JW63 (Inhibitor_I29 domain-containing protein); A0A453K945 (Uncharacterized protein); A0A453KJB6 (Uncharacterized protein); A0A453KPZ2 (Uncharacterized protein); A0A453KXS2 (Uncharacterized protein); A0A453KXT4 (Uncharacterized protein); A0A453L3F8 (AAI domain-containing protein); A0A453L4M9 (Uncharacterized protein); A0A453LPD3 (Uncharacterized protein); A0A453LPJ1 (Uncharacterized protein); A0A453LTY3 (Uncharacterized protein); A0A453LUR4 (Inhibitor_I29 domain-containing protein); A0A453LZ72 (Uncharacterized protein); A0A453MIF1 (Phytocyanin domain-containing protein); A0A453P4F4 (Uncharacterized protein); A0A453PP11 (Uncharacterized protein); A0A453PTU1 (Uncharacterized protein); A0A453PTU6 (Uncharacterized protein); A0A453PUP3 (Uncharacterized protein); A0A453PY21 (Uncharacterized protein); A0A453QA18 (Rx_N domain-containing protein); A0A453QI36 (NB-ARC domain-containing protein); A0A453R0W9 (F-box domain-containing protein); A0A453R2T3 (Uncharacterized protein); A0A453R8B3 (Uncharacterized protein); A0A453RF28 (Uncharacterized protein); A0A453RJV8 (Uncharacterized protein); A0A453TCV3 (Uncharacterized protein)
Mixed, incl. Dehydrin, conserved site, and Extracellular matrix: A0A452XUP5 (Uncharacterized protein); A0A452Y495 (Uncharacterized protein); A0A452ZEM4 (Uncharacterized protein); A0A453A3K1 (Uncharacterized protein); A0A453AH52 (NB-ARC domain-containing protein); A0A453BCH7 (Inhibitor_I29 domain-containing protein); A0A453BXR0 (Uncharacterized protein); A0A453CXU5 (PMEI domain-containing protein); A0A453CZI5 (Uncharacterized protein); A0A453EZC8 (Uncharacterized protein); A0A453FJV2 (Uncharacterized protein); A0A453GG44 (Uncharacterized protein); A0A453H4K0 (Uncharacterized protein); A0A453ILI1 (Uncharacterized protein); A0A453IQV3 (Uncharacterized protein); A0A453IW66 (Uncharacterized protein); A0A453K945 (Uncharacterized protein); A0A453KPZ2 (Uncharacterized protein); A0A453KXS2 (Uncharacterized protein); A0A453L3F8 (AAI domain-containing protein); A0A453LPD3 (Uncharacterized protein); A0A453LPJ1 (Uncharacterized protein); A0A453MIF1 (Phytocyanin domain-containing protein); A0A453P4F4 (Uncharacterized protein); A0A453PP11 (Uncharacterized protein); A0A453PTU6 (Uncharacterized protein); A0A453PUP3 (Uncharacterized protein); A0A453QA18 (Rx_N domain-containing protein); A0A453R2T3 (Uncharacterized protein); A0A453RF28 (Uncharacterized protein)
Mostly uncharacterized, incl. Dehydrin, conserved site, and Embryo-specific ATS3: A0A452XUP5 (Uncharacterized protein); A0A452Y495 (Uncharacterized protein); A0A452ZEM4 (Uncharacterized protein); A0A453A3K1 (Uncharacterized protein); A0A453AH52 (NB-ARC domain-containing protein); A0A453BCH7 (Inhibitor_I29 domain-containing protein); A0A453BXR0 (Uncharacterized protein); A0A453CZI5 (Uncharacterized protein); A0A453EZC8 (Uncharacterized protein); A0A453FJV2 (Uncharacterized protein); A0A453GG44 (Uncharacterized protein); A0A453ILI1 (Uncharacterized protein); A0A453IW66 (Uncharacterized protein); A0A453L3F8 (AAI domain-containing protein); A0A453LPD3 (Uncharacterized protein); A0A453LPJ1 (Uncharacterized protein); A0A453MIF1 (Phytocyanin domain-containing protein); A0A453P4F4 (Uncharacterized protein); A0A453PP11 (Uncharacterized protein); A0A453R2T3 (Uncharacterized protein); A0A453RF28 (Uncharacterized protein)
Mixed, incl. Dehydrin, conserved site, and Protein LITTLE ZIPPER: A0A453AH52 (NB-ARC domain-containing protein); A0A453BCH7 (Inhibitor_I29 domain-containing protein); A0A453BXR0 (Uncharacterized protein); A0A453CZI5 (Uncharacterized protein); A0A453FJV2 (Uncharacterized protein); A0A453ILI1 (Uncharacterized protein); A0A453IW66 (Uncharacterized protein); A0A453L3F8 (AAI domain-containing protein); A0A453LPD3 (Uncharacterized protein); A0A453LPJ1 (Uncharacterized protein); A0A453MIF1 (Phytocyanin domain-containing protein); A0A453P4F4 (Uncharacterized protein); A0A453R2T3 (Uncharacterized protein); A0A453RF28 (Uncharacterized protein)
Mixed, incl. Putative lipid-transfer protein DIR1-like, and Blue (type 1) copper protein, binding site: A0A453AH52 (NB-ARC domain-containing protein); A0A453BCH7 (Inhibitor_I29 domain-containing protein); A0A453CZI5 (Uncharacterized protein); A0A453L3F8 (AAI domain-containing protein); A0A453MIF1 (Phytocyanin domain-containing protein)
Mixed, incl. Phytosulfokine, and Dehydrin, conserved site: A0A453FJV2 (Uncharacterized protein); A0A453ILI1 (Uncharacterized protein); A0A453IW66 (Uncharacterized protein); A0A453LPJ1 (Uncharacterized protein); A0A453P4F4 (Uncharacterized protein); A0A453RF28 (Uncharacterized protein)
Chaperone tailless complex polypeptide 1 (TCP-1): A0A453HYD3 (Uncharacterized protein); A0A453INA9 (Uncharacterized protein); A0A453NE20 (T-complex protein 1 subunit eta); A0A453PWB6 (Uncharacterized protein); A0A453S6T1 (T-complex protein 1 subunit gamma)
Mixed, incl. SOB-five-Like (SOFL) family, and Dehydrin, conserved site: A0A453H4K0 (Uncharacterized protein); A0A453IQV3 (Uncharacterized protein); A0A453K945 (Uncharacterized protein); A0A453KPZ2 (Uncharacterized protein); A0A453PUP3 (Uncharacterized protein)
Mostly uncharacterized, incl. Late embryogenesis abundant (LEA) group 1 , and Dehydrin, conserved site: A0A452XH69 (PMEI domain-containing protein); A0A452ZJ44 (Uncharacterized protein); A0A453CR29 (F-box domain-containing protein); A0A453GLJ9 (Uncharacterized protein); A0A453IFH9 (Uncharacterized protein); A0A453JW63 (Inhibitor_I29 domain-containing protein); A0A453KJB6 (Uncharacterized protein); A0A453KXT4 (Uncharacterized protein); A0A453L4M9 (Uncharacterized protein); A0A453LTY3 (Uncharacterized protein); A0A453LUR4 (Inhibitor_I29 domain-containing protein); A0A453LZ72 (Uncharacterized protein); A0A453PY21 (Uncharacterized protein); A0A453QI36 (NB-ARC domain-containing protein); A0A453R0W9 (F-box domain-containing protein); A0A453R8B3 (Uncharacterized protein); A0A453RJV8 (Uncharacterized protein); A0A453TCV3 (Uncharacterized protein)
Mixed, incl. Cathepsin propeptide inhibitor domain (I29): A0A452ZJ44 (Uncharacterized protein); A0A453JW63 (Inhibitor_I29 domain-containing protein); A0A453LUR4 (Inhibitor_I29 domain-containing protein); A0A453PY21 (Uncharacterized protein); A0A453QI36 (NB-ARC domain-containing protein); A0A453R0W9 (F-box domain-containing protein); A0A453RJV8 (Uncharacterized protein)
Mixed, incl. Pla a 1-like, and Plant protein of unknown function: A0A452XH69 (PMEI domain-containing protein); A0A453CR29 (F-box domain-containing protein); A0A453GLJ9 (Uncharacterized protein); A0A453L4M9 (Uncharacterized protein); A0A453LTY3 (Uncharacterized protein)
Mixed, incl. Domain of unknown function (DUF4408), and Pla a 1-like: A0A452XQU8 (Uncharacterized protein); A0A453A0J7 (DUF4408 domain-containing protein); A0A453GUW3 (PMEI domain-containing protein); A0A453KZD8 (Uncharacterized protein); A0A453RQX5 (Uncharacterized protein)
Mixed, incl. LURP-one-related, and Protein of unknown function DUF761, plant: A0A453EBF0 (Uncharacterized protein); A0A453GG35 (Uncharacterized protein); A0A453GGI2 (F-box domain-containing protein); A0A453J9G7 (Uncharacterized protein); A0A453RL39 (Uncharacterized protein)
Mixed, incl. Protein of unknown function DUF1262, and mTERF: A0A452XUG8 (Uncharacterized protein); A0A453GQP3 (C1_2 domain-containing protein); A0A453H972 (Uncharacterized protein); A0A453I4P5 (Uncharacterized protein); A0A453MQE1 (Uncharacterized protein); A0A453SV25 (Uncharacterized protein)
